4-aminobutanoate degradation in Salarias fasciatus

Class: Amino-acid degradation. Proteins placed by automatic annotation (unreviewed entries).

Member: succinate-semialdehyde dehydrogenase (NAD(+)) (EC 1.2.1.24); succinate-semialdehyde dehydrogenase [NAD(P)(+)] (EC 1.2.1.16). Genes: LOC115397143 (A0A672FFY5), LOC115396171 (A0A672FX34)
  succinate semialdehyde + NAD(+) + H2O = succinate + NADH + 2 H(+) [RHEA:13217]
